Flavobacterium_frigidarium_S26_bc22__testmultiplegenomes.RAST.fbamodel (TheMEMOLab/SalmonMicrobialGenomeAtlas_SMGA): genome-scale metabolic model of Flavobacterium frigidarium
File Flavobacterium_frigidarium_S26_bc22__testmultiplegenomes.RAST.fbamodel.sbml in the GitHub repository TheMEMOLab/SalmonMicrobialGenomeAtlas_SMGA.

The model has 1127 reactions, 1154 metabolites and 743 genes. Metabolites by compartment: cytosol_0 1006, extracellular_0 148.
The model file names no subsystems; reactions are grouped by the subsystem or pathway that their identifiers have in BiGG, VMH, KEGG or MetaCyc, so a group may be only a fragment of its pathway.

Subsystems (reactions, genes):
- Reactions with no subsystem: 266, 206
- Transport: 84, 76
- Exchange and demand reactions: 76, 0
- Purine metabolism: 65, 45
- Pyrimidine metabolism: 54, 32
- Fatty acid biosynthesis: 34, 19
- Glycine, serine and threonine metabolism: 23, 31
- Porphyrin and chlorophyll metabolism: 20, 12
- Arginine and proline metabolism: 19, 21
- Fatty acid elongation: 18, 5
- Valine, leucine and isoleucine degradation: 18, 13
- Phenylalanine, tyrosine and tryptophan biosynthesis: 18, 16
- Lipopolysaccharide biosynthesis: 18, 16
- Glycolysis / Gluconeogenesis: 17, 28
- Alanine, aspartate and glutamate metabolism: 17, 29
- Cysteine and methionine metabolism: 16, 20
- Ubiquinone and other terpenoid-quinone biosynthesis: 16, 11
- Folate biosynthesis: 15, 18
- Histidine metabolism: 15, 14
- Pantothenate and CoA biosynthesis: 14, 9
- Lysine biosynthesis: 13, 10
- Citrate cycle (TCA cycle): 12, 11
- Valine, leucine and isoleucine biosynthesis: 12, 11
- Fatty Acid Degradation: 11, 9
- Pentose phosphate pathway: 11, 11
- Nicotinate and nicotinamide metabolism: 10, 11
- Terpenoid backbone biosynthesis: 10, 6
- Riboflavin metabolism: 9, 6
- Fructose and mannose metabolism: 9, 10
- Amino sugar and nucleotide sugar metabolism: 9, 9
- Phenylalanine metabolism: 8, 11
- Vitamin B6 metabolism: 8, 6
- Thiamine metabolism: 8, 7
- One carbon pool by folate: 8, 6
- biotin biosynthesis I: 8, 9
- Tryptophan metabolism: 7, 5
- Starch and sucrose metabolism: 7, 8
- Glyoxylate and dicarboxylate metabolism: 6, 9
- Peptidoglycan biosynthesis: 6, 6
- molybdenum cofactor biosynthesis: 6, 5
- Pyruvate metabolism: 5, 6
- Glycerophospholipid metabolism: 5, 6
- Galactose metabolism: 5, 7
- Propanoate metabolism: 5, 8
- Biotin metabolism: 5, 4
- Methane metabolism: 4, 3
- Nitrogen metabolism: 4, 7
- Streptomycin biosynthesis: 4, 6
- Carotenoid biosynthesis: 4, 3
- Lysine degradation: 3, 2
- Glycerolipid metabolism: 3, 4
- superpathway of chorismate metabolism: 3, 4
- D-Glutamine and D-glutamate metabolism: 3, 3
- Glutathione metabolism: 3, 6
- beta-Alanine metabolism: 3, 4
- Benzoate degradation: 2, 4
- Taurine and hypotaurine metabolism: 2, 3
- Carbon fixation in photosynthetic organisms: 2, 3
- Butanoate metabolism: 2, 2
- aerobic respiration I (cytochrome c): 2, 7
- Pentose and glucuronate interconversions: 2, 2
- Tyrosine metabolism: 2, 3
- Aminobenzoate degradation: 2, 2
- adenosylcobalamin biosynthesis II (aerobic): 2, 2
- D-Alanine metabolism: 2, 4
- Synthesis and degradation of ketone bodies: 2, 3
- long-chain fatty acid activation: 2, 1
- thiazole biosynthesis II (aerobic bacteria): 2, 2
- bis(guanylyl molybdenum cofactor) biosynthesis: 2, 1
- Lipid A-core biosynthesis (E. coli K-12): 2, 0
- (aminomethyl)phosphonate degradation: 1, 1
- glycerol degradation I: 1, 1
- Carbon fixation pathways in prokaryotes: 1, 1
- superoxide radicals degradation: 1, 4
- TCA cycle VII (acetate-producers): 1, 1
- ATP biosynthesis: 1, 8
- superpathway of methylglyoxal degradation: 1, 1
- pyruvate to cytochrome bo oxidase electron transfer: 1, 1
- sedoheptulose bisphosphate bypass: 1, 1
- methanogenesis from H2 and CO2: 1, 1
- Biosynthesis of siderophore group nonribosomal peptides: 1, 1
- superpathway of (Kdo)2-lipid A biosynthesis: 1, 1
- spermine and spermidine degradation I: 1, 1
- poly(ribitol phosphate) wall teichoic acid biosynthesis I (B. subtilis): 1, 2
- Cyanoamino acid metabolism: 1, 1
- L-lysine biosynthesis I: 1, 1
- rubber biosynthesis: 1, 1
- Geraniol degradation: 1, 1
- vancomycin resistance I: 1, 1
- Sulfur metabolism: 1, 5
- phenylmercury acetate degradation: 1, 1
- Caprolactam degradation: 1, 1
- Styrene degradation: 1, 1
- trehalose biosynthesis I: 1, 1
- Flavonoid biosynthesis: 1, 1
- superpathway of histidine, purine, and pyrimidine biosynthesis: 1, 1
- 9-decynoate biosynthesis: 1, 2
- muropeptide degradation: 1, 1
- thiamine diphosphate biosynthesis I (E. coli): 1, 2
- L-lysine degradation VII: 1, 0
- cytidylyl molybdenum cofactor biosynthesis: 1, 1
- biotin biosynthesis II: 1, 1
- thiazole biosynthesis I (facultative anaerobic bacteria): 1, 1
- guanylyl molybdenum cofactor biosynthesis: 1, 1
- pyruvate fermentation to acetate and lactate I: 1, 5
- lipoate biosynthesis and incorporation III (Bacillus): 1, 1
- iron reduction and absorption: 1, 0

Biomass reaction GramNegativeBiomass auto biomass: 0.00280616 Fe2+ + 0.00280616 Siroheme + 0.375389 L-Leucine + 0.241799 L-Isoleucine + 0.00280616 GSH + 0.00280616 FAD + 0.00280616 Cu2+ + 0.00280616 5-Methyltetrahydrofolate + RNA transcription + 0.00280616 BIOT + 0.427934 L-Alanine + 0.00280616 Co2+ + 0.0311453 Phosphatidylglycerol dioctadecanoyl + 0.00280616 10-Formyltetrahydrofolate + 0.00280616 UDP-N-acetylglucosamine + 0.135407 GTP + 0.184355 L-Proline + 0.00280616 FMN + 35.5403 H2O + 0.00280616 ACP + Protein biosynthesis + 0.010992 dCTP + 0.00280616 Ubiquinone-8 + 0.285438 L-Lysine + 0.00280616 Tetrahydrofolate + 0.00280616 Sulfate + 0.00280616 Mg + 0.00280616 Calomide + 0.00280616 Putrescine + 0.0210546 TTP + 0.010992 dGTP + 0.50987 Glycine + 0.00280616 NAD + 0.00280616 Riboflavin + 0.219088 L-Glutamate + 0.120677 L-Tyrosine + DNA replication + 0.00280616 2-Demethylmenaquinone 8 + 0.00280616 Zn2+ + 0.0250106 Peptidoglycan polymer (n subunits) + 40.1102 ATP + 0.00280616 Mn2+ + 0.200831 L-Asparagine + 0.246697 L-Arginine + 0.211073 L-Threonine + 0.0841036 CTP + 0.0908319 UTP + 0.00280616 Cl- + 0.0210546 dATP + 0.00280616 Pyridoxal phosphate + 0.0311453 phosphatidylethanolamine dioctadecanoyl + 0.00280616 Spermidine + 0.200831 L-Aspartate + 0.0761465 L-Cysteine + 0.00280616 Heme + 0.00280616 S-Adenosyl-L-methionine + 0.0250106 Bactoprenyl diphosphate + 0.00280616 K+ + 0.179456 L-Serine + 0.00280616 Ca2+ + 0.352233 L-Valine + 0.00280616 CoA + 0.0250106 core oligosaccharide lipid A + 0.0472019 L-Tryptophan + 0.00280616 TPP + 0.154519 L-Phenylalanine + 0.00280616 Menaquinone 8 + 0.00280616 fe3 + 0.00280616 NADP + 0.219088 L-Glutamine + 0.0311453 Stearoylcardiolipin (B. subtilis) + 0.127801 L-Methionine + 0.0792636 L-Histidine => 40 ADP + 0.0250106 Peptidoglycan polymer (n-1 subunits) + 39.9972 Phosphate + Biomass + 0.00280616 Dimethylbenzimidazole + 0.00280616 apo-ACP + 0.484611 PPi + 0.00280616 Cobinamide + 40 H+